Hydrogen sulfide biosynthesis in Paracoccus sulfuroxidans

Class: Sulfur metabolism. Proteins placed by automatic annotation (unreviewed entries).

Sub-pathway: sulfite from sulfate
Step 1 of 3: sulfate adenylyltransferase (EC 2.7.7.4). Genes: cysD (IQ24_01297, A0A562NUR0)
  sulfate + ATP + H(+) = adenosine 5'-phosphosulfate + diphosphate [RHEA:18133]
Step 1 of 3: sulfate adenylyltransferase (EC 2.7.7.4); adenylyl-sulfate kinase (EC 2.7.1.25). Genes: cysC (IQ24_01581, A0A562NS94), cysN (IQ24_01298, A0A562NUU5)
  sulfate + ATP + H(+) = adenosine 5'-phosphosulfate + diphosphate [RHEA:18133]
  adenosine 5'-phosphosulfate + ATP = 3'-phosphoadenylyl sulfate + ADP + H(+) [RHEA:24152]
